UMP biosynthesis via salvage pathway in Terriglobus albidus

Class: Pyrimidine metabolism. Proteins placed by automatic annotation (unreviewed entries).

Other members. Genes: FTW19_11460 (A0A5B9E9V0)
